MapMan bin: Cellular respiration > oxidative phosphorylation > cytochrome c oxidase complex > core components > component COX1
Species: Glycine max
Database: MapMan bin assignment (MapMan store resource 533)
Identifier: 2.4.5.1.1
Parent bin: Cellular respiration > oxidative phosphorylation > cytochrome c oxidase complex > core components

Genes assigned to this bin (1):
- afr34306.1
